# DNA damage response > homologous recombination repair (HR) > Smc5-Smc6 complex > NSE1-NSE3-NSE4 subcomplex > Kleisin-like bridging component NSE4

Organism: Chenopodium quinoa
Source: MapMan bin assignment (PLAZA 5.0)

Genes assigned to this bin (4):
- AUR62019221
- LOC110689246 (non-structural maintenance of chromosomes element 4 homolog A-like)
- LOC110734521 (non-structural maintenance of chromosomes element 4 homolog A-like)
- LOC110736137 (non-structural maintenance of chromosomes element 4 homolog A-like)

Identifier: 14.3.6.2.1
Parent bin: DNA damage response > homologous recombination repair (HR) > Smc5-Smc6 complex > NSE1-NSE3-NSE4 subcomplex
